Pentose and glucuronate interconversion in Alkalihalophilus marmarensis DSM 21297

Class: Carbohydrate metabolism. Proteins placed by automatic annotation (unreviewed entries).

Member: mannonate dehydratase (EC 4.2.1.8). Genes: uxuA (A33I_18860, U6SJK3), A33I_10380 (U6SPG1)
  D-mannonate = 2-dehydro-3-deoxy-D-gluconate + H2O [RHEA:20097]
